Glutathione metabolism in unclassified Lachnospiraceae (metagenomic species pangenome msp_0077)
Subsystem of Gut microbiome atlas model msp_0077, a genome-scale metabolic model of unclassified Lachnospiraceae (metagenomic species pangenome msp_0077). It holds 7 reactions.
The model file names no subsystems; reactions are grouped by the subsystem or pathway that their identifiers have in BiGG, VMH, KEGG or MetaCyc, so a group may be only a fragment of its pathway.

1. Isocitrate:NADP+ oxidoreductase (decarboxylating) (rxn00198), EC 1.1.1.42
   NADP + Isocitrate => NADPH + CO2 + 2-Oxoglutarate  (cytosol)

2. Glutathione:hydrogen-peroxide oxidoreductase (rxn00205), EC 1.11.1.9
   H2O2 + 2 GSH => 2 H2O + Oxidized glutathione  (cytosol)

3. glutathione hydralase (periplasmic) (rxn00350), EC 2.3.2.2, 3.4.11.4
   H2O + GSH <=> L-Glutamate + Cys-Gly  (cytosol)

4. membrane alanyl aminopeptidase (rxn00650), EC 3.4.11.2, 3.4.11.1, 3.4.11.23, 3.4.13.3
   H2O + Cys-Gly <=> Glycine + L-Cysteine  (cytosol)

5. S-adenosylmethioninamine:cadaverine 3-aminopropyltransferase (rxn12049), EC 2.5.1.16
   S-Adenosylmethioninamine + Cadaverine => H+ + 5-Methylthioadenosine + Aminopropylcadaverine  (cytosol)

6. 2'-deoxyribonucleoside-diphosphate:tryparedoxin-disulfide (rxn12053), EC 1.17.4.1
   H2O + 2'-Deoxyribonucleoside diphosphate + Tryparedoxin disulfide => 2 H+ + Ribonucleoside diphosphate + Tryparedoxin  (cytosol)

7. 2'-deoxyribonucleoside-diphosphate:trypanothione-disulfide (rxn12054), EC 1.17.4.1
   TSH + Ribonucleoside diphosphate => H2O + TSST + 2'-Deoxyribonucleoside diphosphate  (cytosol)